A KEGG organism pathway
Organism: Sphingobacterium daejeonense (Prokaryotes > Bacteria > Bacteroidota > Sphingobacterium)
Projected from a reference pathway through KEGG orthologs, so not all of it need apply to this organism.

Reaction sequence 1
1. Pyruvate => (S)-2-Acetolactate. (S)-2-Acetolactate + CO2 <=> 2 Pyruvate (R00226, EC 2.2.1.6). Catalysed by acetolactate synthase I/II/III large subunit: ilvG (NCTC13534_04644); acetolactate synthase I/III small subunit: ilvH (NCTC13534_04645), NCTC13534_04646.
2. (S)-2-Acetolactate <=> 3-Hydroxy-3-methyl-2-oxobutanoic acid (R05071, EC 1.1.1.86). Catalysed by ketol-acid reductoisomerase: ilvC_1 (NCTC13534_04648), ilvC_2 (NCTC13534_04649).
3. 3-Hydroxy-3-methyl-2-oxobutanoic acid <=> (R)-2,3-Dihydroxy-3-methylbutanoate. (R)-2,3-Dihydroxy-3-methylbutanoate + NADP+ <=> 3-Hydroxy-3-methyl-2-oxobutanoic acid + NADPH + H+ (R04440, EC 1.1.1.86). Catalysed by ketol-acid reductoisomerase: ilvC_1, ilvC_2.
- Alternative to steps 2-3: (S)-2-Acetolactate => (R)-2,3-Dihydroxy-3-methylbutanoate. (R)-2,3-Dihydroxy-3-methylbutanoate + NADP+ <=> (S)-2-Acetolactate + NADPH + H+ (R04439, EC 1.1.1.86). Catalysed by ketol-acid reductoisomerase: ilvC_1, ilvC_2.
4. (R)-2,3-Dihydroxy-3-methylbutanoate => 3-Methyl-2-oxobutanoic acid. (R)-2,3-Dihydroxy-3-methylbutanoate <=> 3-Methyl-2-oxobutanoic acid + H2O (R04441, EC 4.2.1.9). Catalysed by dihydroxy-acid dehydratase: ilvD_2 (NCTC13534_02162).
5. 3-Methyl-2-oxobutanoic acid => L-Valine. L-Valine + 2-Oxoglutarate <=> 3-Methyl-2-oxobutanoic acid + L-Glutamate (R01214, EC 2.6.1.42). Catalysed by branched-chain amino acid aminotransferase: ilvE_1 (NCTC13534_00626), pabC (NCTC13534_03435), ilvE_2 (NCTC13534_04636).
6. New starting compound: 2-Oxobutanoate => (S)-2-Aceto-2-hydroxybutanoate. Pyruvate + 2-Oxobutanoate <=> (S)-2-Aceto-2-hydroxybutanoate + CO2 (R08648, EC 2.2.1.6). Catalysed by acetolactate synthase I/II/III large subunit: ilvG; acetolactate synthase I/III small subunit: ilvH, NCTC13534_04646.
7. (S)-2-Aceto-2-hydroxybutanoate <=> (R)-3-Hydroxy-3-methyl-2-oxopentanoate (R05069, EC 1.1.1.86). Catalysed by ketol-acid reductoisomerase: ilvC_1, ilvC_2.
8. (R)-3-Hydroxy-3-methyl-2-oxopentanoate <=> (R)-2,3-Dihydroxy-3-methylpentanoate. (R)-2,3-Dihydroxy-3-methylpentanoate + NADP+ <=> (R)-3-Hydroxy-3-methyl-2-oxopentanoate + NADPH + H+ (R05068, EC 1.1.1.86). Catalysed by ketol-acid reductoisomerase: ilvC_1, ilvC_2.
9. (R)-2,3-Dihydroxy-3-methylpentanoate => (S)-3-Methyl-2-oxopentanoic acid. (R)-2,3-Dihydroxy-3-methylpentanoate <=> (S)-3-Methyl-2-oxopentanoic acid + H2O (R05070, EC 4.2.1.9). Catalysed by dihydroxy-acid dehydratase: ilvD_2.
10. (S)-3-Methyl-2-oxopentanoic acid => L-Isoleucine. L-Isoleucine + 2-Oxoglutarate <=> (S)-3-Methyl-2-oxopentanoic acid + L-Glutamate (R02199, EC 2.6.1.42). Catalysed by branched-chain amino acid aminotransferase: ilvE_1, pabC, ilvE_2.

Reaction sequence 2
1. 3-Methyl-2-oxobutanoic acid + Acetyl-CoA => alpha-Isopropylmalate. alpha-Isopropylmalate + CoA <=> Acetyl-CoA + 3-Methyl-2-oxobutanoic acid + H2O (R01213, EC 2.3.3.13). Catalysed by 2-isopropylmalate synthase: leuA (NCTC13534_04655).
2. alpha-Isopropylmalate <=> (2R,3S)-3-Isopropylmalate. alpha-Isopropylmalate <=> 2-Isopropylmaleate + H2O (R03968, EC 4.2.1.33). Catalysed by 3-isopropylmalate/(R)-2-methylmalate dehydratase large subunit: leuC (NCTC13534_04650); 3-isopropylmalate/(R)-2-methylmalate dehydratase small subunit: leuD1 (NCTC13534_04651). Then: (2R,3S)-3-Isopropylmalate <=> 2-Isopropylmaleate + H2O (R04001, EC 4.2.1.33). Catalysed by 3-isopropylmalate/(R)-2-methylmalate dehydratase large subunit: leuC; 3-isopropylmalate/(R)-2-methylmalate dehydratase small subunit: leuD1.
3. (2R,3S)-3-Isopropylmalate => 4-Methyl-2-oxopentanoate. (2R,3S)-3-Isopropylmalate + NAD+ <=> (2S)-2-Isopropyl-3-oxosuccinate + NADH + H+ (R04426, EC 1.1.1.85). Catalysed by 3-isopropylmalate dehydrogenase: leuB_1 (NCTC13534_04653), leuB_2 (NCTC13534_04654). Then: 4-Methyl-2-oxopentanoate + CO2 <=> (2S)-2-Isopropyl-3-oxosuccinate (R01652). Non-enzymatic.

Reaction sequence 3 (genes listed for only part of it)
1. Pyruvate => (R)-2-Methylmalate. Reaction R07399. No gene is listed for this step.
2. (R)-2-Methylmalate => 2-Methylmaleate. (R)-2-Methylmalate <=> 2-Methylmaleate + H2O (R03896, EC 4.2.1.35). Catalysed by 3-isopropylmalate/(R)-2-methylmalate dehydratase large subunit: leuC; 3-isopropylmalate/(R)-2-methylmalate dehydratase small subunit: leuD1.
3. 2-Methylmaleate => D-erythro-3-Methylmalate. 2-Methylmaleate + H2O <=> D-erythro-3-Methylmalate (R03898, EC 4.2.1.35). Catalysed by 3-isopropylmalate/(R)-2-methylmalate dehydratase large subunit: leuC; 3-isopropylmalate/(R)-2-methylmalate dehydratase small subunit: leuD1.
4. D-erythro-3-Methylmalate => 2-Oxobutanoate. 2-Oxobutanoate + CO2 + NADH + H+ <=> D-erythro-3-Methylmalate + NAD+ (R00994, EC 1.1.1.85). Catalysed by 3-isopropylmalate dehydrogenase: leuB_1, leuB_2.

Further reactions
- L-Threonine => 2-Oxobutanoate. L-Threonine <=> 2-Oxobutanoate + Ammonia (R00996, EC 4.3.1.19). Catalysed by threonine dehydratase: ilvA (NCTC13534_04656).
- 3-Methyl-2-oxobutanoic acid => L-Valine. L-Valine + H2O + NAD+ <=> 3-Methyl-2-oxobutanoic acid + Ammonia + NADH + H+ (R01434, EC 1.4.1.9). Catalysed by leucine dehydrogenase: ldh (NCTC13534_04154).
- (S)-3-Methyl-2-oxopentanoic acid => L-Isoleucine. L-Isoleucine + NAD+ + H2O <=> (S)-3-Methyl-2-oxopentanoic acid + Ammonia + NADH + H+ (R02196, EC 1.4.1.9). Catalysed by leucine dehydrogenase: ldh.
- L-Leucine <=> 4-Methyl-2-oxopentanoate. L-Leucine + H2O + NAD+ <=> 4-Methyl-2-oxopentanoate + Ammonia + NADH + H+ (R01088, EC 1.4.1.9). Catalysed by leucine dehydrogenase: ldh.
- L-Leucine <=> 4-Methyl-2-oxopentanoate. L-Leucine + 2-Oxoglutarate <=> 4-Methyl-2-oxopentanoate + L-Glutamate (R01090, EC 2.6.1.42). Catalysed by branched-chain amino acid aminotransferase: ilvE_1, pabC, ilvE_2.

The pathway described above: Valine, leucine and isoleucine biosynthesis - Sphingobacterium daejeonense
KEGG pathway sdj00290
Class: Metabolism > Amino acid metabolism

Modules complete in this genome
- Valine/isoleucine biosynthesis, pyruvate => valine / 2-oxobutanoate => isoleucine (M00019)
- Isoleucine biosynthesis, threonine => 2-oxobutanoate => isoleucine (M00570)
- Leucine biosynthesis, 2-oxoisovalerate => 2-oxoisocaproate (M00432)
